Organism: Bifidobacterium felsineum. Proteins placed by automatic annotation (unreviewed entries).

Other members. Genes: lspA (CSQ86_06405, A0A2M9HIU6)

Pathway: lipoprotein biosynthesis (signal peptide cleavage) (protein modification) in Bifidobacterium felsineum.
